Lipopolysaccharide biosynthesis in Sulfurimonas lithotrophica

Class: Bacterial outer membrane biogenesis. Proteins placed by automatic annotation (unreviewed entries).

Member: 3-deoxy-8-phosphooctulonate synthase (EC 2.5.1.55). Genes: kdsA (FJR48_09225, A0A5P8P2S0)
  D-arabinose 5-phosphate + phosphoenolpyruvate + H2O = 3-deoxy-alpha-D-manno-2-octulosonate-8-phosphate + phosphate [RHEA:14053]
